MapMan bin: RNA biosynthesis > RNA polymerase II-dependent transcription > transcription termination > R-loop removal
Species: Daucus carota
Database: MapMan bin assignment (PLAZA 5.0)
Identifier: 15.3.6.2
Parent bin: RNA biosynthesis > RNA polymerase II-dependent transcription > transcription termination
Child terms with annotated genes: RNA biosynthesis > RNA polymerase II-dependent transcription > transcription termination > R-loop removal > R-loop reader protein (ALBA1/2) (6); RNA biosynthesis > RNA polymerase II-dependent transcription > transcription termination > R-loop removal > ribonuclease (RNH1) (2); RNA biosynthesis > RNA polymerase II-dependent transcription > transcription termination > R-loop removal > type-1A topoisomerase (TOP3b) (1); RNA biosynthesis > RNA polymerase II-dependent transcription > transcription termination > R-loop removal > plastidial DNA:RNA hybrid helicase (RHON1) (2)

RNA biosynthesis > RNA polymerase II-dependent transcription > transcription termination > R-loop removal > R-loop reader protein (ALBA1/2) (6):
- DCAR_000208
- DCAR_025323
- DCAR_006223
- DCAR_000475
- DCAR_006642
- DCAR_014876

RNA biosynthesis > RNA polymerase II-dependent transcription > transcription termination > R-loop removal > ribonuclease (RNH1) (2):
DCAR_031083, DCAR_013958

RNA biosynthesis > RNA polymerase II-dependent transcription > transcription termination > R-loop removal > type-1A topoisomerase (TOP3b) (1):
DCAR_024119

RNA biosynthesis > RNA polymerase II-dependent transcription > transcription termination > R-loop removal > plastidial DNA:RNA hybrid helicase (RHON1) (2):
- DCAR_012551
- DCAR_018491
